Na+-translocating Fd:NADH oxidoreductase in Rhodoferax ferrireducens T118 DSM 15236

Genome GCF_000013605.1 (Betaproteobacteria); 1 of 6 orthologous groups present.

- RnfB, Na+-translocating ferredoxin:NAD+ oxidoreductase RNF, RnfB subunit (COG2878; EC 7.2.1.2): RFER_RS11810 (WP_011464626.1, 232 aa)
  2 reduced [2Fe-2S]-[ferredoxin] + Na(+)(in) + NAD(+) + H(+) = 2 oxidized [2Fe-2S]-[ferredoxin] + Na(+)(out) + NADH
Not found in this genome: RnfA (COG4657), RnfC (COG4656), RnfD (COG4658), RnfE (COG4660), RnfG (COG4659)
